Pathway: Biosynthesis of various plant secondary metabolites - Berryella intestinalis
KEGG pathway cbac00999
Organism: Berryella intestinalis (Prokaryotes > Bacteria > Actinomycetota > Berryella)
Derived from the reference map by orthology, which does not show that the pathway is active here.
Only part of this genome's gene assignments is listed here.
Class: Metabolism > Biosynthesis of other secondary metabolites

## Reactions
* L-Methionine => S-Adenosyl-L-methionine. Orthophosphate + Diphosphate + S-Adenosyl-L-methionine <=> ATP + L-Methionine + H2O (R00177, EC 2.5.1.6). Catalysed by S-adenosylmethionine synthetase: JI75_06725.
